Organism: Oceanomicrobium pacificus. Proteins placed by automatic annotation (unreviewed entries).

Member: mannonate dehydratase (EC 4.2.1.8). Genes: GSH16_06870 (A0A6B0TVI7), uxuA (GSH16_09750, A0A6B0TWT3)
  D-mannonate = 2-dehydro-3-deoxy-D-gluconate + H2O [RHEA:20097]

Pathway: pentose and glucuronate interconversion (carbohydrate metabolism) in Oceanomicrobium pacificus.
